A pathway in Gallus gallus.

Interactions:
- VEGFA binds KDR
- KDR -> SRC (inhibited by ROBO4)
- SRC -> RAC1
- RAC1 -> Angiogenesis (dashed line)
- RAC1 -> Permeability (dashed line)
- SLIT2 binds ROBO4

Genes and proteins (6): ROBO4, SLIT2, KDR, RAC1, VEGFA, SRC

This is the pathway: ROBO4 and VEGF signaling crosstalk
Gallus gallus pathway, WikiPathways WP3943
This pathway was inferred from Mus musculus pathway "Robo4 and VEGF Signaling Pathways Crosstalk", WP3864 revision 89750, with a 100.0% conversion rate.
Classified as: regulatory pathway; Notch signaling pathway

This pathway is based on Figure 2 of "Robo4". The gene Robo4 plays a role in regulating vascular stability in mice. Robo4 inhibits the gene Notch1, which regulates tip cell formation, in order to create more tip cells. Robo4 also inhibits cell migration, decreasing vessel complexity. The combination of Slit2 and Robo4 inhibits the activation of Src by VEGF-165 and VEGFR2. This inhibition reduces vascular leakage of Evans Blue from retinal blood vessels. More experimentation is necessary to determine whether Robo4 will inhibit other members of the Src family. 

Proteins on this pathway have targeted assays available via the CPTAC Assay Portal.

References:
- Weitzman M et al. (2008) Robo4: a guidance receptor that regulates angiogenesis. Cell Adh Migr. PMID 19270536